UDP-β-L-arabinose biosynthesis II (from β-L-arabinose)

Organism: Trifolium pratense
Source: RedcloverCyc enzyme list, placed on PMN pathways by enzyme name (computationally predicted pathway/genome database)

Identifier: PWY-82
Synonyms: UDP-L-arabinose biosynthesis (salvage pathway)
Pathway class: UDP-sugar Biosynthesis
Evidence in the reference record: experimental
References: PMID 14426659, 10517829, 15326166

Summary (from the reference record of this pathway):
General Information: L-Arabinose, the 4-epimer of D-xylose, is a monosaccharide found primarily in plants. It is mainly present in cell wall polymers such as pectic (rhamnogalacturonan I, rhamnogalacturonan II) and hemicellulosic (xylan, xyloglucan) components, as well as in the glycosyl-moieties of proteins such as arabinogalactan proteins and extensions [PMID 10517829, 10640355]. Although little is known of the incorporation of arabinose into these polymers or the contribution of the arabinosyl-substituents to the functions of the wall polymers, it has been demonstrated that arabinose-containing polymers are derived from UDP-L-arabinose, the activated sugar used by arabinosyltransferases. The formation of UDP-L-arabinose occurs via two routes: a) a salvage pathway leading to the formation of UDP-L-arabinose from free arabinose (this pathway), and b) a de novo synthesis route involving the epimerisation of UDP-D-xylose by a UDP-D-xylose 4-epimerase (UDP-β-L-arabinose biosynthesis I (from UDP-α-D-xylose)). In plants, the primary role of the sugar salvage pathways is presumed to be in the recycling of sugars derived from the turnover of macromolecules such as polysaccharides, galactolipids and proteoglycans, which have sugar components. Key Notes on the Enzymes: Numerous bacterial, fungal, and mammalian sugar kinase genes have been isolated and have led to the identification of three evolutionarily distinct gene families: hexokinase, ribokinase and galactokinase families. In plants, few enzymes of the galactokinase have been described: both galactokinase and arabinokinase activities have been reported in cell-free preparations from seedlings of Phaseolus aureus [PMID 14426659, 165743]; additionally, the Arabidopsis thaliana ARA1 gene encoding an arabinose kinase (its activity was detected in crude extracts) has been cloned. The formation of UDP-L-arabinose at the end of the salvage pathway is achieved by a UDP-L-arabinose pyrophosphorylase. An enzyme with such activity has been purified from pea sprouts. This enzyme (USP for 'UDP-sugar pyrophosphorylase') was shown to have a broad range of monosaccharide substrates [PMID 15326166]. Important Note: In cell wall the majority of arabinose is in a furanose, not pyranose, configuration.

Reaction steps:
1. β-L-arabinopyranose + ATP => β-L-arabinose 1-phosphate + ADP + H+ (EC 2.7.1.46; L-ARABINOKINASE-RXN)
   enzyme: arabinose kinase, encoded by TP57577_TGAC_V2_GENE12004
2. H+ + β-L-arabinose 1-phosphate + UTP => UDP-β-L-arabinopyranose + diphosphate (EC 2.7.7.37; RXN-7401)
   no enzyme is linked to this step in the database

Genes (1): TP57577_TGAC_V2_GENE12004
